Tricarboxylic acid cycle in Corynebacterium halotolerans YIM 70093 = DSM 44683

Class: Carbohydrate metabolism. Proteins placed by automatic annotation (unreviewed entries).

Sub-pathway: (S)-malate from fumarate
Step 1 of 1: fumarate hydratase (EC 4.2.1.2). Genes: fumC (A605_05025, M1P5V5)
  (S)-malate = fumarate + H2O [RHEA:12460]

Sub-pathway: oxaloacetate from (S)-malate (quinone route)
Step 1 of 1: malate dehydrogenase (quinone) (EC 1.1.5.4). Genes: mqo (A605_08745, M1P7V5)
  (S)-malate + a quinone = a quinol + oxaloacetate [RHEA:46012]

Sub-pathway: isocitrate from oxaloacetate
Step 1 of 2: citrate synthase (unknown stereospecificity) (EC 2.3.3.16); citrate (Si)-synthase (EC 2.3.3.1). Genes: gltA (A605_04110, M1NK93), A605_03265 (M1P4T2)
  oxaloacetate + acetyl-CoA + H2O = citrate + CoA + H(+) [RHEA:16845]
Step 2 of 2: aconitate hydratase (EC 4.2.1.3); 2-methylisocitrate dehydratase (EC 4.2.1.99). Genes: A605_07515 (M1NYE2)
  citrate = D-threo-isocitrate [RHEA:10336]
  (2S,3R)-3-hydroxybutane-1,2,3-tricarboxylate = 2-methyl-cis-aconitate + H2O [RHEA:17941]

Sub-pathway: succinyl-CoA from 2-oxoglutarate (dehydrogenase route)
Step 1 of 1: dihydrolipoyllysine-residue succinyltransferase (EC 2.3.1.61); oxoglutarate dehydrogenase (succinyl-transferring) (EC 1.2.4.2). Genes: kgd (A605_05715, M1MWN0)
  N(6)-[(R)-dihydrolipoyl]-L-lysyl-[protein] + succinyl-CoA = N(6)-[(R)-S(8)-succinyldihydrolipoyl]-L-lysyl-[protein] + CoA [RHEA:15213]
  N(6)-[(R)-lipoyl]-L-lysyl-[protein] + 2-oxoglutarate + H(+) = N(6)-[(R)-S(8)-succinyldihydrolipoyl]-L-lysyl-[protein] + CO2 [RHEA:12188]

Sub-pathway: succinate from succinyl-CoA (ligase route)
Step 1 of 1: succinate--CoA ligase (ADP-forming) (EC 6.2.1.5); succinate--CoA ligase (GDP-forming) (EC 6.2.1.4). Genes: sucD (A605_05790, M1MWP5), sucC (A605_05785, M1NL84)
  succinate + ATP + CoA = succinyl-CoA + ADP + phosphate [RHEA:17661]
  GTP + succinate + CoA = succinyl-CoA + GDP + phosphate [RHEA:22120]
